Galactose metabolism in Flavobacterium bomense

Class: Carbohydrate metabolism. Proteins placed by automatic annotation (unreviewed entries).

Member: UDP-glucose--hexose-1-phosphate uridylyltransferase (EC 2.7.7.12). Genes: galT (EKL98_00460, A0A432CRP1)
  alpha-D-galactose 1-phosphate + UDP-alpha-D-glucose = alpha-D-glucose 1-phosphate + UDP-alpha-D-galactose [RHEA:13989]
Member: UDP-glucose 4-epimerase (EC 5.1.3.2). Genes: galE (EKL98_16095, A0A3S0MU08), galE (EKL98_12690, A0A432CJW6)
  UDP-alpha-D-glucose = UDP-alpha-D-galactose [RHEA:22168]
